# Two-component system - Caulobacter vibrioides NA1000
KEGG pathway ccs02020
Organism: Caulobacter vibrioides NA1000 (Prokaryotes > Bacteria > Alphaproteobacteria > Caulobacter)
Projected from a reference pathway through KEGG orthologs, so not all of it need apply to this organism.
Class: Environmental Information Processing > Signal transduction

## Interactions and regulation (reference wiring, genes placed by orthology)
  Key: -> activation, -| inhibition, => induced expression, =| repressed expression, --- binding, -+- dissociation, ..> indirect effect, -/- lost interaction, ... state change.
  Orthophosphate is linked to phoR (relation type not given)
  phoR -> phoB/CCNA_02659 [phoB] (phosphorylation)
  Potassium cation is linked to CCNA_03027 [envZ] (relation type not given)
  CCNA_03027 [envZ] -> CCNA_03026 [ompR] (phosphorylation)
  Potassium cation -> kdpD
  kdpD -> kdpE (phosphorylation)

## Genes
  phoR (CCNA_00291): phosphate regulon sensor protein phoR [K07636; EC 2.7.13.3]
  phoB (CCNA_00296): phosphate regulon response regulator PhoB [K07657]
  CCNA_02659: two-component receiver domain protein [K07657]
  CCNA_00487: alkaline phosphatase [K01113; EC 3.1.3.1]
  [EC:3.1.3.1]
  CCNA_01636: alkaline phosphatase [K01113; EC 3.1.3.1]
  CCNA_01583: phosphate-binding protein [K02040]
  CCNA_00363: PAP2 bacterial acid phosphatase [K09474; EC 3.1.3.2]
  CCNA_03027: two-component sensor histidine kinase [K07638; EC 2.7.13.3]
  CCNA_03026: two-component response regulator petR [K07659]
  CCNA_00135: trypsin-like peptidase [K04771; EC 3.4.21.107]
  CCNA_02846: DegP/HtrA-family serine protease [K04771; EC 3.4.21.107]
  fljM (CCNA_00834): flagellin FljM [K02406]
  fljN (CCNA_00835): flagellin FljN [K02406]
  fljO (CCNA_00836): flagellin FljO [K02406]
  fljL (CCNA_01527): flagellin fljL [K02406]
  fljK (CCNA_01528): flagellin fljK [K02406]
  fljJ (CCNA_01530): flagellin FljJ [K02406]
  CCNA_03071: flagellar hook-associated protein FlgL [K02406]
  motA (CCNA_00787): chemotaxis motA protein [K02556]
  kdpD (CCNA_01666): osmosensitive K+ channel histidine kinase kdpD [K07646; EC 2.7.13.3]
  kdpE (CCNA_01667): two-component response regulator kdpE [K07667]
  CCNA_01663: potassium-transporting ATPase
  CCNA_01664: potassium-transporting ATPase
  CCNA_01665: potassium-transporting ATPase
